Pathway: Caprolactam degradation - Pseudomonas antarctica
KEGG pathway panr00930
Organism: Pseudomonas antarctica (Prokaryotes > Bacteria > other Gammaproteobacteria > Pseudomonas)
Projected from a reference pathway through KEGG orthologs, so not all of it need apply to this organism.
Class: Metabolism > Xenobiotics biodegradation and metabolism

Reactions:
- 5-Carboxy-2-pentenoyl-CoA => (3S)-3-Hydroxyadipyl-CoA. 5-Carboxy-2-pentenoyl-CoA + H2O <=> (3S)-3-Hydroxyadipyl-CoA (R06942, EC 4.2.1.17). Catalysed by enoyl-CoA hydratase: A7J50_2975; 3-hydroxyacyl-CoA dehydrogenase / enoyl-CoA hydratase / 3-hydroxybutyryl-CoA epimerase: A7J50_4424; 3-hydroxyacyl-CoA dehydrogenase / enoyl-CoA hydratase / 3-hydroxybutyryl-CoA epimerase / enoyl-CoA isomerase: A7J50_1678.
- (3S)-3-Hydroxyadipyl-CoA => 3-Oxoadipyl-CoA. (3S)-3-Hydroxyadipyl-CoA + NAD+ <=> 3-Oxoadipyl-CoA + NADH + H+ (R06941, EC 1.1.1.35). Catalysed by 3-hydroxyacyl-CoA dehydrogenase / enoyl-CoA hydratase / 3-hydroxybutyryl-CoA epimerase: A7J50_4424; 3-hydroxyacyl-CoA dehydrogenase / enoyl-CoA hydratase / 3-hydroxybutyryl-CoA epimerase / enoyl-CoA isomerase: A7J50_1678.
- Cyclohexyl isocyanide => N-Cyclohexylformamide. N-Cyclohexylformamide <=> Cyclohexyl isocyanide + H2O (R05771, EC 4.2.1.103). Catalysed by cyclohexyl-isocyanide hydratase: A7J50_2095.
- Cyclohexane => Cyclohexanol. Cyclohexane + Oxygen + NADH + H+ <=> Cyclohexanol + NAD+ + H2O (R06945, EC 1.14.15.3). Catalysed by alkane 1-monooxygenase: A7J50_2574.
